One subsystem of AGORA2 Acutalibacter muris KB18, a genome-scale metabolic model of Acutalibacter muris KB18, version 2.01: 4 reactions and 4 genes.

- Dimethylallyl diphosphate + Isopentenyl diphosphate => Geranyl diphosphate + Diphosphate in the cytosol. Dimethylallyltranstransferase (EC 2.5.1.1), encoded by unknown genes and ADH66_RS04620 and unknown gene.
- Geranyl diphosphate + Isopentenyl diphosphate => Farnesyl diphosphate + Diphosphate in the cytosol. Geranyltranstransferase (EC 2.5.1.10), encoded by unknown genes and ADH66_RS04620.
- Farnesyl diphosphate + Isopentenyl diphosphate => 2-trans,6-trans,10-trans-geranylgeranyl diphosphate(3-) + Diphosphate in the cytosol. Farnesyltranstransferase (EC 2.5.1.29), encoded by ADH66_RS01165 or ADH66_RS00765.
- Farnesyl diphosphate + Isopentenyl diphosphate => Diphosphate + trans,trans,cis-Geranylgeranyl diphosphate in the cytosol. Farnesyltranstransferase (Trans, Trans, Cis-Geranylgeranyl Diphosphate-Generating) (EC 2.5.1.-), encoded by ADH66_RS11650.

Genes: ADH66_RS04620, ADH66_RS01165, ADH66_RS00765, ADH66_RS11650

Subsystem: Cholesterol metabolism